UMP biosynthesis via salvage pathway in Photobacterium swingsii

Class: Pyrimidine metabolism. Proteins placed by automatic annotation (unreviewed entries).

Sub-pathway: UMP from uridine
Step 1 of 1: uridine/cytidine kinase (EC 2.7.1.48). Genes: udk (C9I94_02190, A0A0J8VF15)
  cytidine + ATP = CMP + ADP + H(+) [RHEA:24674]
  uridine + ATP = UMP + ADP + H(+) [RHEA:16825]

Sub-pathway: uracil from uridine (phosphorylase route)
Step 1 of 1: uridine phosphorylase (EC 2.4.2.3); pyrimidine-nucleoside phosphorylase (EC 2.4.2.2). Genes: C9I94_02705 (A0A0J8VG74)
  uridine + phosphate = alpha-D-ribose 1-phosphate + uracil [RHEA:24388]

Sub-pathway: UMP from uracil
Step 1 of 1: uracil phosphoribosyltransferase (EC 2.4.2.9). Genes: upp (C9I94_00100, A0A0J8V6D5)
  UMP + diphosphate = 5-phospho-alpha-D-ribose 1-diphosphate + uracil [RHEA:13017]
